Secondary metabolism > terpenoids > carotenoid biosynthesis > xanthophylls > carotenoid hydroxylase activities > carotenoid epsilon-ring hydroxylase (LUT1)
Solanum lycopersicum, MapMan bin assignment (PLAZA 5.0)

Identifier: 9.1.6.2.1.3
Parent bin: Secondary metabolism > terpenoids > carotenoid biosynthesis > xanthophylls > carotenoid hydroxylase activities

Genes assigned to this bin (1):
- CYP97C11 (cytochrome P450-type monooxygenase 97C11)
